Organism: Coccidioides immitis RS. Proteins placed by automatic annotation (unreviewed entries).

Member: enoyl-CoA hydratase 2 (EC 4.2.1.119); (3R)-hydroxyacyl-CoA dehydrogenase (EC 1.1.1.n12). Genes: CIMG_08692 (A0A0E1S1D3)
  a (3R)-3-hydroxyacyl-CoA = a (2E)-enoyl-CoA + H2O [RHEA:26526]
  a (3R)-3-hydroxyacyl-CoA + NAD(+) = a 3-oxoacyl-CoA + NADH + H(+) [RHEA:32711]
Other members. Genes: CIMG_07353 (A0A0E1RXB2)

Pathway: fatty acid beta-oxidation (lipid metabolism) in Coccidioides immitis RS.
